Organism: Homo sapiens

Components:
1. PHOSPHO1 (Phosphoethanolamine/phosphocholine phosphatase, UniProt Q8TCT1)
2. RNPEPL1 (Aminopeptidase RNPEPL1, UniProt Q9HAU8)

hu.MAP: huMAP3_04580.1
Evidence: machine learning method evidence used in automatic assertion (ECO:0008004)

Complex: Predicted complex PHOSPHO1-RNPEPL1
Complex Portal accession: CPX-16472